Organism: Carnobacterium viridans. Proteins placed by automatic annotation (unreviewed entries).

Sub-pathway: CTP from cytidine
Step 1 of 3: uridine/cytidine kinase (EC 2.7.1.48). Genes: udk (SAMN04487752_0368, A0A1H0XPU8)
  uridine + ATP = UMP + ADP + H(+) [RHEA:16825]
  cytidine + ATP = CMP + ADP + H(+) [RHEA:24674]

Pathway: CTP biosynthesis via salvage pathway (pyrimidine metabolism) in Carnobacterium viridans.
